Organism: Bacteroides xylanisolvens. Proteins placed by automatic annotation (unreviewed entries).

Member: UDP-glucose 4-epimerase (EC 5.1.3.2). Genes: galE (GA574_17135, A0A173YQD1)
  UDP-alpha-D-glucose = UDP-alpha-D-galactose [RHEA:22168]

Pathway: galactose metabolism (carbohydrate metabolism) in Bacteroides xylanisolvens.
